Organism: Pisum sativum
Source: MapMan bin assignment (PLAZA 5.0)

Genes assigned to this bin (1):
- Psat0s3466g0040

MapMan bin: Vesicle trafficking > Golgi-ER retrograde trafficking > vesicle tethering > COG tethering complex > component COG2
Identifier: 22.2.3.1.2
Parent bin: Vesicle trafficking > Golgi-ER retrograde trafficking > vesicle tethering > COG tethering complex
